One subsystem of EMBL GEMs Paenibacillus wynnii DSM 18334, a genome-scale metabolic model of Paenibacillus wynnii DSM 18334: 6 reactions and 4 genes.
The model file names no subsystems; reactions are grouped by the subsystem or pathway that their identifiers have in BiGG, VMH, KEGG or MetaCyc, so a group may be only a fragment of its pathway.

- H+ + Nicotinamide adenine dinucleotide - reduced + O2 + Benzoate -> Nicotinamide adenine dinucleotide + Cis-1,2-Dihydroxycyclohexa-3,5-diene-1-carboxylate in the cytosol. Benzoate 1,2-dioxygenase (EC 1.14.12.10), no gene assigned.
- Nicotinamide adenine dinucleotide + Cis-1,2-Dihydroxycyclohexa-3,5-diene-1-carboxylate -> CO2 + Nicotinamide adenine dinucleotide - reduced + Catechol in the cytosol. 1,2-dihydrodihydroxybenzoate dehydrogenase (EC 1.3.1.25), encoded by WP_036651960.1.
- O2 + Catechol -> 2 H+ + Cis,cis-Muconate in the cytosol. Catechol 1,2-dioxygenase; (EC 1.13.11.1), no gene assigned.
- H+ + Cis,cis-Muconate <-> Mucolactone in the cytosol. Muconate cycloisomerase (EC 5.5.1.1), encoded by WP_036648885.1.
- Mucolactone <-> 5-Oxo-4,5-dihydrofuran-2-acetate in the cytosol. Mucolactone isomerase (EC 5.3.3.4), no gene assigned.
- H2O + 5-Oxo-4,5-dihydrofuran-2-acetate -> H+ + 3-Oxoadipate in the cytosol. 3-oxoadipate enol-lactone hydrolase (EC 3.1.1.24), encoded by WP_036647782.1 or WP_036655122.1.

Subsystem: Aromatic Compounds Degradation, B Ketoadipate pathway